Coenzyme metabolism > FMN/FAD biosynthesis > riboflavin synthase (RibC)
Lolium perenne, MapMan bin assignment (PLAZA 5.0)

Identifier: 7.10.8
Parent bin: Coenzyme metabolism > FMN/FAD biosynthesis

Genes assigned to this bin (1):
- V3.Lp_chr5_0G4768
